RNA processing > pre-mRNA splicing > spliceosome assembly and disassembly > RNA helicase activities
Elaeis guineensis, MapMan bin assignment (PLAZA 5.0)

Identifier: 16.2.7.1
Parent bin: RNA processing > pre-mRNA splicing > spliceosome assembly and disassembly
Child terms with annotated genes: RNA processing > pre-mRNA splicing > spliceosome assembly and disassembly > RNA helicase activities > RNA helicase (Sub2) (2); RNA processing > pre-mRNA splicing > spliceosome assembly and disassembly > RNA helicase activities > RNA helicase (Prp5) (1); RNA processing > pre-mRNA splicing > spliceosome assembly and disassembly > RNA helicase activities > RNA helicase (Prp28) (2); RNA processing > pre-mRNA splicing > spliceosome assembly and disassembly > RNA helicase activities > RNA helicase (Brr2) (2); RNA processing > pre-mRNA splicing > spliceosome assembly and disassembly > RNA helicase activities > RNA helicase (Prp2) (1); RNA processing > pre-mRNA splicing > spliceosome assembly and disassembly > RNA helicase activities > RNA helicase (Prp16) (1); RNA processing > pre-mRNA splicing > spliceosome assembly and disassembly > RNA helicase activities > RNA helicase (Prp22) (1)

RNA processing > pre-mRNA splicing > spliceosome assembly and disassembly > RNA helicase activities > RNA helicase (Sub2) (2):
p5.00_sc00018_p0138, p5.00_sc00028_p0108

RNA processing > pre-mRNA splicing > spliceosome assembly and disassembly > RNA helicase activities > RNA helicase (Prp5) (1):
- p5.00_sc00039_p0111

RNA processing > pre-mRNA splicing > spliceosome assembly and disassembly > RNA helicase activities > RNA helicase (Prp28) (2):
- p5.00_sc00031_p0154
- p5.00_sc00001_p0820

RNA processing > pre-mRNA splicing > spliceosome assembly and disassembly > RNA helicase activities > RNA helicase (Brr2) (2):
p5.00_sc00227_p0001, p5.00_sc00096_p0001

RNA processing > pre-mRNA splicing > spliceosome assembly and disassembly > RNA helicase activities > RNA helicase (Prp2) (1):
p5.00_sc00118_p0050

RNA processing > pre-mRNA splicing > spliceosome assembly and disassembly > RNA helicase activities > RNA helicase (Prp16) (1):
p5.00_sc00005_p0299

RNA processing > pre-mRNA splicing > spliceosome assembly and disassembly > RNA helicase activities > RNA helicase (Prp22) (1):
p5.00_sc00064_p0019
